L-arginine biosynthesis in Zygotorulaspora mrakii

Class: Amino-acid biosynthesis. Proteins placed by automatic annotation (unreviewed entries).

Sub-pathway: L-arginine from L-ornithine and carbamoyl phosphate
Step 3 of 3: argininosuccinate lyase (EC 4.3.2.1). Genes: HG535_0C04590 (A0A7H9B082)
  2-(N(omega)-L-arginino)succinate = fumarate + L-arginine [RHEA:24020]

Sub-pathway: N(2)-acetyl-L-ornithine from L-glutamate
Step 1 of 4: amino-acid N-acetyltransferase (EC 2.3.1.1). Genes: HG535_0H01340 (A0A7H9B876)
  L-glutamate + acetyl-CoA = N-acetyl-L-glutamate + CoA + H(+) [RHEA:24292]
Step 1 of 4: amino-acid N-acetyltransferase (EC 2.3.1.1); glutamate N-acetyltransferase (EC 2.3.1.35). Genes: HG535_0C00980 (A0A7H9B1A7)
  L-glutamate + acetyl-CoA = N-acetyl-L-glutamate + CoA + H(+) [RHEA:24292]
  N(2)-acetyl-L-ornithine + L-glutamate = N-acetyl-L-glutamate + L-ornithine [RHEA:15349]

Not placed at a step:
Other members. Genes: HG535_0C02670 (A0A7H9AZP1), HG535_0F01880 (A0A7H9B565), HG535_0F03840 (A0A7H9B5W3)
